Biotin biosynthesis in Streptosporangium roseum DSM 43021

Class: Cofactor biosynthesis. Proteins placed by automatic annotation (unreviewed entries).

Sub-pathway: 7,8-diaminononanoate from 8-amino-7-oxononanoate (SAM route)
Step 1 of 1: adenosylmethionine--8-amino-7-oxononanoate transaminase (EC 2.6.1.62). Genes: bioA (Sros_9368, D2BEE9)
  (8S)-8-amino-7-oxononanoate + S-adenosyl-L-methionine = S-adenosyl-4-methylsulfanyl-2-oxobutanoate + (7R,8S)-7,8-diammoniononanoate [RHEA:16861]

Sub-pathway: biotin from 7,8-diaminononanoate
Step 1 of 2: dethiobiotin synthase (EC 6.3.3.3). Genes: bioD (Sros_8310, D2AZ21)
  (7R,8S)-7,8-diammoniononanoate + CO2 + ATP = (4R,5S)-dethiobiotin + ADP + phosphate + 3 H(+) [RHEA:15805]
Step 2 of 2: biotin synthase (EC 2.8.1.6). Genes: bioB (Sros_8311, D2AZ22)
  (4R,5S)-dethiobiotin + (sulfur carrier)-SH + 2 reduced [2Fe-2S]-[ferredoxin] + 2 S-adenosyl-L-methionine = (sulfur carrier)-H + biotin + 2 5'-deoxyadenosine + 2 L-methionine + 2 oxidized [2Fe-2S]-[ferredoxin] [RHEA:22060]
